Organism: Streptomyces hundungensis. Proteins placed by automatic annotation (unreviewed entries).

Sub-pathway: IMP from 5-formamido-1-(5-phospho-D-ribosyl)imidazole-4-carboxamide
Step 1 of 1: IMP cyclohydrolase (EC 3.5.4.10); phosphoribosylaminoimidazolecarboxamide formyltransferase (EC 2.1.2.3). Genes: purH (DWB77_03101, A0A387HF94)
  IMP + H2O = 5-formamido-1-(5-phospho-D-ribosyl)imidazole-4-carboxamide [RHEA:18445]
  (6R)-10-formyltetrahydrofolate + 5-amino-1-(5-phospho-beta-D-ribosyl)imidazole-4-carboxamide = 5-formamido-1-(5-phospho-D-ribosyl)imidazole-4-carboxamide + (6S)-5,6,7,8-tetrahydrofolate [RHEA:22192]

Sub-pathway: N(1)-(5-phospho-D-ribosyl)glycinamide from 5-phospho-alpha-D-ribose 1-diphosphate
Step 1 of 2: amidophosphoribosyltransferase (EC 2.4.2.14). Genes: purF (DWB77_03734, A0A387HMQ0)
  5-phospho-beta-D-ribosylamine + L-glutamate + diphosphate = 5-phospho-alpha-D-ribose 1-diphosphate + L-glutamine + H2O [RHEA:14905]
Step 2 of 2: phosphoribosylamine--glycine ligase (EC 6.3.4.13). Genes: purD (DWB77_03750, A0A387HG23)
  5-phospho-beta-D-ribosylamine + glycine + ATP = N(1)-(5-phospho-beta-D-ribosyl)glycinamide + ADP + phosphate + H(+) [RHEA:17453]

Sub-pathway: N(2)-formyl-N(1)-(5-phospho-D-ribosyl)glycinamide from N(1)-(5-phospho-D-ribosyl)glycinamide (10-formyl THF route)
Step 1 of 1: phosphoribosylglycinamide formyltransferase 1 (EC 2.1.2.2). Genes: purN (DWB77_03102, A0A387HBT6)
  N(1)-(5-phospho-beta-D-ribosyl)glycinamide + (6R)-10-formyltetrahydrofolate = N(2)-formyl-N(1)-(5-phospho-beta-D-ribosyl)glycinamide + (6S)-5,6,7,8-tetrahydrofolate + H(+) [RHEA:15053]

Sub-pathway: 5-amino-1-(5-phospho-D-ribosyl)imidazole from N(2)-formyl-N(1)-(5-phospho-D-ribosyl)glycinamide
Step 1 of 2: phosphoribosylformylglycinamidine synthase (EC 6.3.5.3). Genes: purS (DWB77_03739, A0A387HL70), purL (DWB77_03737, A0A387HL98)
  N(2)-formyl-N(1)-(5-phospho-beta-D-ribosyl)glycinamide + L-glutamine + ATP + H2O = 2-formamido-N(1)-(5-O-phospho-beta-D-ribosyl)acetamidine + L-glutamate + ADP + phosphate + H(+) [RHEA:17129]
Step 1 of 2: phosphoribosylformylglycinamidine synthase (EC 6.3.5.3); glutaminase (EC 3.5.1.2). Genes: purQ (DWB77_03738, A0A387HG09)
  N(2)-formyl-N(1)-(5-phospho-beta-D-ribosyl)glycinamide + L-glutamine + ATP + H2O = 2-formamido-N(1)-(5-O-phospho-beta-D-ribosyl)acetamidine + L-glutamate + ADP + phosphate + H(+) [RHEA:17129]
  L-glutamine + H2O = L-glutamate + NH4(+) [RHEA:15889]
Step 2 of 2: phosphoribosylformylglycinamidine cyclo-ligase (EC 6.3.3.1). Genes: purM (DWB77_03733, A0A387HCM0)
  2-formamido-N(1)-(5-O-phospho-beta-D-ribosyl)acetamidine + ATP = 5-amino-1-(5-phospho-beta-D-ribosyl)imidazole + ADP + phosphate + H(+) [RHEA:23032]

Sub-pathway: 5-amino-1-(5-phospho-D-ribosyl)imidazole-4-carboxylate from 5-amino-1-(5-phospho-D-ribosyl)imidazole (N5-CAIR route)
Step 1 of 2: 5-(carboxyamino)imidazole ribonucleotide synthase (EC 6.3.4.18). Genes: purK (DWB77_04619, A0A387HJK1)
  5-amino-1-(5-phospho-beta-D-ribosyl)imidazole + hydrogencarbonate + ATP = 5-carboxyamino-1-(5-phospho-D-ribosyl)imidazole + ADP + phosphate + 2 H(+) [RHEA:19317]
Step 2 of 2: 5-(carboxyamino)imidazole ribonucleotide mutase (EC 5.4.99.18). Genes: purE (DWB77_04620, A0A387HG83)
  5-carboxyamino-1-(5-phospho-D-ribosyl)imidazole + H(+) = 5-amino-1-(5-phospho-D-ribosyl)imidazole-4-carboxylate [RHEA:13193]

Sub-pathway: 5-amino-1-(5-phospho-D-ribosyl)imidazole-4-carboxamide from 5-amino-1-(5-phospho-D-ribosyl)imidazole-4-carboxylate
Step 1 of 2: phosphoribosylaminoimidazolesuccinocarboxamide synthase (EC 6.3.2.6). Genes: purC (DWB77_03747, A0A387HLC4)
  5-amino-1-(5-phospho-D-ribosyl)imidazole-4-carboxylate + L-aspartate + ATP = (2S)-2-[5-amino-1-(5-phospho-beta-D-ribosyl)imidazole-4-carboxamido]succinate + ADP + phosphate + 2 H(+) [RHEA:22628]
Step 2 of 2: adenylosuccinate lyase (EC 4.3.2.2). Genes: purB (DWB77_06461, A0A387HRE6)
  N(6)-(1,2-dicarboxyethyl)-AMP = fumarate + AMP [RHEA:16853]
  (2S)-2-[5-amino-1-(5-phospho-beta-D-ribosyl)imidazole-4-carboxamido]succinate = 5-amino-1-(5-phospho-beta-D-ribosyl)imidazole-4-carboxamide + fumarate [RHEA:23920]

Sub-pathway: formate from 10-formyl-5,6,7,8-tetrahydrofolate
Step 1 of 1: formyltetrahydrofolate deformylase (EC 3.5.1.10). Genes: purU (DWB77_04365, A0A387HEC7)
  (6R)-10-formyltetrahydrofolate + H2O = (6S)-5,6,7,8-tetrahydrofolate + formate + H(+) [RHEA:19833]

Pathway: IMP biosynthesis via de novo pathway (purine metabolism) in Streptomyces hundungensis.
